RNA processing > RNA 3'-end processing > mRNA polyadenylation > Cleavage Stimulatory Factor (CstF) complex > component CstF77/Rna14
Quercus lobata, MapMan bin assignment (PLAZA 5.0)

Identifier: 16.3.1.3.1
Parent bin: RNA processing > RNA 3'-end processing > mRNA polyadenylation > Cleavage Stimulatory Factor (CstF) complex

Genes assigned to this bin (2):
- QL02p036870
- QL02p036407
